EMBL GEMs Ensifer sojae CCBAU 05684: Glycolysis / Gluconeogenesis
Organism: Ensifer sojae CCBAU 05684
24 reactions and 31 genes.
The model file names no subsystems; reactions are grouped by the subsystem or pathway that their identifiers have in BiGG, VMH, KEGG or MetaCyc, so a group may be only a fragment of its pathway.

- Ethanol + NADP+ ⇌ Acetaldehyde + H+ + NADPH in the cytosol. Alcohol dehydrogenase (ethanol, NADP) (EC 1.1.1.1, 1.1.1.184, 1.1.1.2), encoded by WP_034857287.1.
- D-Glycerate 2-phosphate ⇌ H2O + Phosphoenolpyruvate in the cytosol. Enolase (EC 4.2.1.11), encoded by WP_034854710.1.
- ADP + H+ + Phosphoenolpyruvate → ATP + Pyruvate in the cytosol. Pyruvate kinase (EC 2.7.1.40), encoded by WP_034854243.1 or WP_034855029.1.
- ATP + H2O + Pyruvate → AMP + 2 H+ + Phosphoenolpyruvate + Phosphate in the cytosol. Phosphoenolpyruvate synthase (EC 2.7.9.2), encoded by WP_034856993.1.
- Beta D glucose 6 phosphate ⇌ D-Fructose 6-phosphate in the cytosol. Glucose 6 phosphate isomerase (EC 5.3.1.9), encoded by WP_034853907.1.
- D-Fructose 6-phosphate ⇌ Dihydroxyacetone + Glyceraldehyde 3-phosphate in the cytosol. Fructose 6-phosphate aldolase (EC 4.1.2), no gene assigned.
- D-Fructose 1,6-bisphosphate ⇌ Dihydroxyacetone phosphate + Glyceraldehyde 3-phosphate in the cytosol. Fructose-bisphosphate aldolase (EC 4.1.2.13), encoded by WP_034856398.1 or WP_034857617.1.
- Dihydroxyacetone phosphate ⇌ Glyceraldehyde 3-phosphate in the cytosol. Triose-phosphate isomerase (EC 5.3.1.1), encoded by WP_034854715.1 or WP_034854740.1 or WP_034855075.1.
- Glyceraldehyde 3-phosphate + NAD+ + Phosphate ⇌ 3-Phospho-D-glyceroyl phosphate + H+ + NADH in the cytosol. Glyceraldehyde-3-phosphate dehydrogenase (EC 1.2.1.59), encoded by WP_034855081.1.
- 3-Phospho-D-glycerate + ATP ⇌ 3-Phospho-D-glyceroyl phosphate + ADP in the cytosol. Phosphoglycerate kinase (EC 2.7.2.3), encoded by WP_034855075.1.
- ATP + D-Fructose 6-phosphate → ADP + D-Fructose 1,6-bisphosphate + H+ in the cytosol. Phosphofructokinase (EC 2.7.1.11), encoded by WP_034857001.1.
- D-Fructose 1,6-bisphosphate + H2O → D-Fructose 6-phosphate + Phosphate in the cytosol. Fructose-bisphosphatase (EC 3.1.3.11), encoded by WP_034856395.1.
- D-Glucose 6-phosphate ⇌ D-Fructose 6-phosphate in the cytosol. Glucose-6-phosphate isomerase (EC 5.3.1.9), encoded by WP_034853907.1.
- NAD+ + Dihydrolipolprotein → H+ + NADH + Lipoylprotein in the cytosol. Glycine-cleavage complex (EC 1.8.1.4), encoded by WP_034855588.1.
- GTP + Oxaloacetate → CO2 + GDP + Phosphoenolpyruvate in the cytosol. PEPCK re (EC 4.1.1.32), encoded by WP_034852562.1.
- D-Glycerate 2-phosphate ⇌ 3-Phospho-D-glycerate in the cytosol. Phosphoglycerate mutase (EC 5.4.2.12), encoded by WP_034852226.1 or WP_034853423.1 or WP_034858465.1 or WP_050980138.1.
- D-Glucose 6-phosphate + H2O → D-Glucose + Phosphate in the cytosol. Glucose-6-phosphate phosphatase (EC 3.1.3.9), encoded by WP_034850856.1 or WP_034859534.1.
- ATP + D-Glucose → ADP + D-Glucose 6-phosphate + H+ in the cytosol. Hexokinase (D-glucose:ATP) (EC 2.7.1.2), encoded by WP_034853428.1 or WP_034856637.1.
- Glycogen → Branching glycogen in the cytosol. 1,4-alpha-glucan branching enzyme (glycogen -> bglycogen) (EC 2.4.1.18), encoded by WP_034854974.1.
- Branching glycogen + Phosphate → D-Glucose 1-phosphate in the cytosol. Glycogen phosphorylase (EC 2.4.1.1), encoded by WP_085939073.1.
- ATP + D-Glucose 1-phosphate + H+ → ADPglucose + Diphosphate in the cytosol. Glucose-1-phosphate adenylyltransferase (EC 2.7.7.27), encoded by WP_034854973.1 or WP_034855005.1.
- ADPglucose → ADP + Glycogen + H+ in the cytosol. Glycogen synthase (ADPGlc) (EC 2.4.1.21), encoded by WP_034854816.1 or WP_034854972.1.
- Glycogen + Phosphate → D-Glucose 1-phosphate in the cytosol. Glycogen phosphorylase, encoded by WP_085939073.1.
- Branching glycogen → Glycogen in the cytosol. Glycogen debranching enzyme (bglycogen -> glycogen) (EC 2.4.1.18), encoded by WP_034857736.1.

Genes: WP_034857287.1, WP_034854710.1, WP_034856398.1, WP_034857617.1, WP_034856395.1, WP_034853907.1, WP_034850856.1, WP_034859534.1, WP_034855081.1, WP_034855588.1, WP_034854974.1, WP_085939073.1, WP_034854816.1, WP_034854972.1, WP_034857736.1, WP_034854973.1, WP_034855005.1, WP_034853428.1, WP_034856637.1, WP_034852562.1, WP_034857001.1, WP_034855075.1, WP_034852226.1, WP_034853423.1, WP_034858465.1, WP_050980138.1, WP_034856993.1, WP_034854243.1, WP_034855029.1, WP_034854715.1, WP_034854740.1